# Protein modification (part 1 of 2)

Organism: Triticum turgidum
Source: MapMan bin assignment (PLAZA 5.0)

Protein modification > glycosylation (142):
TRITD1Av1G007710 TRITD1Av1G011250 TRITD1Av1G155830 TRITD1Av1G164500 TRITD1Av1G182930 TRITD1Av1G198210 TRITD1Bv1G010890 TRITD1Bv1G014830 TRITD1Bv1G142390 TRITD1Bv1G150500 TRITD1Bv1G170560 TRITD1Bv1G170620 TRITD1Bv1G187630 TRITD2Av1G035840 TRITD2Av1G064120 TRITD2Av1G159060 TRITD2Av1G162450 TRITD2Av1G215590 TRITD2Av1G231740 TRITD2Av1G234970 TRITD2Av1G250720 TRITD2Av1G286480 TRITD2Bv1G045900 TRITD2Bv1G078710 TRITD2Bv1G134120
TRITD2Bv1G136700 TRITD2Bv1G179820 TRITD2Bv1G193690 TRITD2Bv1G196960 TRITD2Bv1G212730 TRITD2Bv1G218900 TRITD2Bv1G255370 TRITD3Av1G025860 TRITD3Av1G029930 TRITD3Av1G053110 TRITD3Av1G091960 TRITD3Av1G094850 TRITD3Av1G181920 TRITD3Av1G221210 TRITD3Av1G233590 TRITD3Av1G239280 TRITD3Av1G245260 TRITD3Av1G262400 TRITD3Av1G266860 TRITD3Bv1G029940 TRITD3Bv1G034820 TRITD3Bv1G063430 TRITD3Bv1G093530 TRITD3Bv1G094860 TRITD3Bv1G162410
TRITD3Bv1G208620 TRITD3Bv1G218620 TRITD3Bv1G222220 TRITD3Bv1G231780 TRITD3Bv1G236900 TRITD3Bv1G261070 TRITD4Av1G002010 TRITD4Av1G004370 TRITD4Av1G015540 TRITD4Av1G023290 TRITD4Av1G023790 TRITD4Av1G068020 TRITD4Av1G119090 TRITD4Av1G178700 TRITD4Av1G197810 TRITD4Bv1G009090 TRITD4Bv1G025420 TRITD4Bv1G081380 TRITD4Bv1G107620 TRITD4Bv1G146720 TRITD4Bv1G147380 TRITD4Bv1G157150 TRITD4Bv1G170050 TRITD4Bv1G172630 TRITD4Bv1G183490
TRITD4Bv1G203520 TRITD5Av1G016710 TRITD5Av1G036260 TRITD5Av1G090500 TRITD5Av1G172010 TRITD5Av1G180590 TRITD5Av1G223280 TRITD5Av1G223700 TRITD5Av1G233410 TRITD5Av1G235350 TRITD5Av1G238550 TRITD5Av1G250000 TRITD5Av1G254750 TRITD5Bv1G016020 TRITD5Bv1G033800 TRITD5Bv1G070680 TRITD5Bv1G163030 TRITD5Bv1G170750 TRITD5Bv1G175560 TRITD5Bv1G223100 TRITD5Bv1G234700 TRITD6Av1G032340 TRITD6Av1G036460 TRITD6Av1G049590 TRITD6Av1G150280
TRITD6Av1G153010 TRITD6Av1G167590 TRITD6Av1G168620 TRITD6Av1G208600 TRITD6Av1G212230 TRITD6Av1G226950 TRITD6Bv1G045340 TRITD6Bv1G049510 TRITD6Bv1G062610 TRITD6Bv1G073290 TRITD6Bv1G136420 TRITD6Bv1G153010 TRITD6Bv1G154540 TRITD6Bv1G204760 TRITD6Bv1G208180 TRITD6Bv1G227440 TRITD7Av1G007360 TRITD7Av1G027850 TRITD7Av1G042980 TRITD7Av1G061590 TRITD7Av1G066300 TRITD7Av1G066890 TRITD7Av1G076320 TRITD7Av1G076380 TRITD7Av1G090440
TRITD7Av1G138350 TRITD7Av1G140400 TRITD7Av1G160530 TRITD7Av1G224610 TRITD7Av1G248120 TRITD7Bv1G016700 TRITD7Bv1G016760 TRITD7Bv1G042770 TRITD7Bv1G051700 TRITD7Bv1G051710 TRITD7Bv1G069660 TRITD7Bv1G092680 TRITD7Bv1G104180 TRITD7Bv1G118670 TRITD7Bv1G173700 TRITD7Bv1G196300 TRITD7Bv1G196340

Protein modification > methylation (7):
TRITD2Av1G252210, TRITD4Av1G233870, TRITD4Av1G259620, TRITD7Av1G003090, TRITD7Av1G026290, TRITD7Av1G155450, TRITD7Bv1G114890

Protein modification > targeting peptide maturation (93):
PFK TRITD1Av1G149230 TRITD1Bv1G141150 TRITD2Av1G000030 TRITD2Av1G035150 TRITD2Av1G192000 TRITD2Av1G206770 TRITD2Av1G206780 TRITD2Bv1G000680 TRITD2Bv1G017190 TRITD2Bv1G044490 TRITD2Bv1G158060 TRITD2Bv1G170400 TRITD2Bv1G170410 TRITD3Av1G009420 TRITD3Av1G014700 TRITD3Av1G033250 TRITD3Av1G094530 TRITD3Av1G157400 TRITD3Av1G162110 TRITD3Av1G167680 TRITD3Av1G215620 TRITD3Av1G240510 TRITD3Av1G269170 TRITD3Av1G275480
TRITD3Av1G278940 TRITD3Bv1G011060 TRITD3Bv1G018260 TRITD3Bv1G041220 TRITD3Bv1G094580 TRITD3Bv1G137950 TRITD3Bv1G140610 TRITD3Bv1G146030 TRITD3Bv1G164910 TRITD3Bv1G200930 TRITD3Bv1G232040 TRITD3Bv1G263770 TRITD3Bv1G270100 TRITD3Bv1G272180 TRITD3Bv1G274930 TRITD4Av1G020740 TRITD4Av1G178230 TRITD4Av1G226770 TRITD4Av1G261920 TRITD4Bv1G025920 TRITD4Bv1G149620 TRITD4Bv1G179990 TRITD5Av1G046310 TRITD5Av1G136740 TRITD5Av1G147610
TRITD5Av1G173490 TRITD5Av1G207960 TRITD5Av1G209960 TRITD5Av1G216170 TRITD5Av1G224620 TRITD5Bv1G043340 TRITD5Bv1G137170 TRITD5Bv1G164350 TRITD5Bv1G185900 TRITD5Bv1G185960 TRITD5Bv1G204240 TRITD5Bv1G213090 TRITD6Av1G003930 TRITD6Av1G008980 TRITD6Av1G094410 TRITD6Av1G185690 TRITD6Av1G192340 TRITD6Av1G199950 TRITD6Av1G223200 TRITD6Bv1G005140 TRITD6Bv1G014170 TRITD6Bv1G095850 TRITD6Bv1G174780 TRITD6Bv1G183190 TRITD6Bv1G194130
TRITD6Bv1G223570 TRITD7Av1G000080 TRITD7Av1G000130 TRITD7Av1G036750 TRITD7Av1G120290 TRITD7Av1G212820 TRITD7Av1G238970 TRITD7Av1G254090 TRITD7Av1G271110 TRITD7Av1G279940 TRITD7Bv1G008650 TRITD7Bv1G055920 TRITD7Bv1G098410 TRITD7Bv1G163850 TRITD7Bv1G188090 TRITD7Bv1G203010 TRITD7Bv1G223800 TRITD7Bv1G233770

Protein modification > cysteine disulfide formation (26):
TRITD4Av1G050720, TRITD5Bv1G136850, TRITD6Av1G139440, TRITD1Av1G039990, TRITD5Av1G147260, TRITD7Av1G036740, TRITD4Bv1G135320, TRITD5Bv1G138580, TRITD2Av1G185850, TRITD1Av1G217070, TRITD2Bv1G185090, TRITD6Bv1G136710, TRITD7Bv1G008640, Pdi, TRITD4Av1G034750, TRITD4Bv1G037520, TRITD1Bv1G052710, TRITD4Bv1G152730, TRITD1Bv1G204870, TRITD5Av1G239870, TRITD4Bv1G125370, TRITD2Av1G222940, TRITD6Av1G000680, TRITD3Bv1G260190, TRITD6Av1G000560,
TRITD4Bv1G185480

Protein modification > protein folding (77):
TRITD1Av1G002210, TRITD1Av1G121110, TRITD1Bv1G001930, TRITD1Bv1G113660, TRITD1Bv1G161700, TRITD2Av1G011420, TRITD2Av1G025200, TRITD2Av1G073890, TRITD2Av1G104570, TRITD2Av1G114990, TRITD2Av1G163520, TRITD2Av1G192210, TRITD2Av1G268370, TRITD2Bv1G014570, TRITD2Bv1G015860, TRITD2Bv1G032740, TRITD2Bv1G083330, TRITD2Bv1G101040, TRITD2Bv1G112990, TRITD2Bv1G137350, TRITD2Bv1G158170, TRITD3Av1G062460, TRITD3Av1G132880, TRITD3Av1G241370, TRITD3Bv1G067990,
TRITD3Bv1G122010, TRITD3Bv1G233050, TRITD4Av1G016460, TRITD4Av1G193910, TRITD4Av1G245380, TRITD4Bv1G001400, TRITD4Bv1G012620, TRITD4Bv1G154870, TRITD5Av1G118170, TRITD5Av1G144990, TRITD5Av1G159440, TRITD5Av1G164920, TRITD5Av1G184970, TRITD5Bv1G082150, TRITD5Bv1G098170, TRITD5Bv1G135540, TRITD5Bv1G150790, TRITD5Bv1G155820, TRITD6Av1G009980, TRITD6Av1G016500, TRITD6Av1G050400, TRITD6Av1G064790, TRITD6Av1G078360, TRITD6Av1G187370, TRITD6Av1G192450,
TRITD6Av1G192600, TRITD6Av1G223140, TRITD6Bv1G014720, TRITD6Bv1G023750, TRITD6Bv1G071610, TRITD6Bv1G085450, TRITD6Bv1G176260, TRITD6Bv1G183480, TRITD6Bv1G183760, TRITD6Bv1G223400, TRITD7Av1G079980, TRITD7Av1G100580, TRITD7Av1G108740, TRITD7Av1G116000, TRITD7Av1G119410, TRITD7Av1G130470, TRITD7Av1G221070, TRITD7Av1G254580, TRITD7Bv1G032380, TRITD7Bv1G055020, TRITD7Bv1G073280, TRITD7Bv1G083120, TRITD7Bv1G087390, TRITD7Bv1G098550, TRITD7Bv1G111660,
TRITD7Bv1G170100, TRITD7Bv1G204660

Protein modification > acetylation (19):
TRITD1Av1G060140, TRITD1Av1G130220, TRITD1Bv1G066460, TRITD1Bv1G125440, TRITD2Av1G280040, TRITD2Bv1G245620, TRITD3Av1G142930, TRITD3Av1G148040, TRITD3Bv1G128680, TRITD3Bv1G130970, TRITD4Av1G195410, TRITD6Av1G168970, TRITD6Av1G196600, TRITD6Av1G213790, TRITD6Av1G215290, TRITD6Bv1G154680, TRITD6Bv1G190240, TRITD6Bv1G212030, TRITD6Bv1G213720

Protein modification > lipidation (70):
TRITD1Av1G018560 TRITD1Av1G048040 TRITD1Av1G151260 TRITD1Av1G186510 TRITD1Bv1G022150 TRITD1Bv1G057120 TRITD1Bv1G140440 TRITD1Bv1G174980 TRITD2Av1G059650 TRITD2Av1G259320 TRITD2Av1G287890 TRITD2Av1G289660 TRITD2Av1G292350 TRITD2Bv1G070090 TRITD2Bv1G222030 TRITD2Bv1G256670 TRITD2Bv1G259010 TRITD2Bv1G262080 TRITD3Av1G020920 TRITD3Av1G029250 TRITD3Av1G168760 TRITD3Av1G176970 TRITD3Av1G183880 TRITD3Av1G237700 TRITD3Bv1G025010
TRITD3Bv1G033370 TRITD3Bv1G146800 TRITD3Bv1G158120 TRITD3Bv1G165400 TRITD3Bv1G188020 TRITD3Bv1G227460 TRITD3Bv1G256230 TRITD3Bv1G256260 TRITD3Bv1G256430 TRITD4Av1G096640 TRITD4Av1G153440 TRITD4Bv1G049710 TRITD4Bv1G090440 TRITD4Bv1G183500 TRITD5Av1G029340 TRITD5Av1G051830 TRITD5Av1G092470 TRITD5Av1G172550 TRITD5Av1G196770 TRITD5Av1G210330 TRITD5Av1G238560 TRITD5Av1G254520 TRITD5Bv1G028990 TRITD5Bv1G029000 TRITD5Bv1G047680
TRITD5Bv1G075830 TRITD5Bv1G163410 TRITD5Bv1G163440 TRITD5Bv1G167460 TRITD5Bv1G189950 TRITD5Bv1G206950 TRITD6Av1G005520 TRITD6Av1G051440 TRITD6Av1G085570 TRITD6Av1G118440 TRITD6Av1G144210 TRITD6Av1G212840 TRITD6Bv1G007860 TRITD6Bv1G063740 TRITD6Bv1G089900 TRITD6Bv1G099510 TRITD6Bv1G134070 TRITD7Av1G266730 TRITD7Bv1G194030 TRITD7Bv1G219160

Protein modification > phosphorylation (2484):
TRITD5Bv1G188020 TRITD3Av1G059470 TRITD3Av1G158080 TRITD1Av1G222970 TRITD7Bv1G148130 TRITD1Bv1G200920 TRITD3Av1G026450 TRITD7Bv1G150920 TRITD7Bv1G131190 TRITD1Bv1G055850 TRITD6Bv1G066280 TRITD4Av1G236670 TRITD7Av1G037490 TRITD4Av1G193430 TRITD7Av1G052720 TRITD2Av1G084660 TRITD6Bv1G214150 TRITD7Av1G195070 TRITD3Av1G230400 TRITD1Bv1G217170 TRITD4Av1G002800 TRITD3Av1G030870 TRITD1Bv1G214650 TRITD3Av1G049310 TRITD1Av1G179240
TRITD4Av1G160610 TRITD1Bv1G228090 TRITD5Av1G206920 TRITD6Av1G000700 TRITD2Bv1G186150 TRITD1Av1G056020 TRITD1Bv1G065510 TRITD1Av1G182620 TRITD2Av1G216280 TRITD3Bv1G281140 TRITD5Bv1G242590 TRITD5Bv1G002510 TRITD3Bv1G133770 TRITD4Av1G231700 TRITD3Av1G281440 TRITD2Bv1G158950 TRITD2Bv1G078580 TRITD1Av1G145400 TRITD3Bv1G039470 TRITD6Bv1G095180 TRITD5Bv1G212040 TRITD5Av1G202570 TRITD2Av1G285250 TRITD1Av1G179250 TRITD4Av1G236700
TRITD2Av1G021000 TRITD5Bv1G241570 TRITD5Bv1G252270 TRITD4Bv1G057080 TRITD3Bv1G037200 TRITD7Bv1G178210 TRITD2Av1G207420 TRITD6Av1G197400 TRITD4Av1G251160 TRITD2Bv1G070300 TRITD6Bv1G206260 TRITD2Av1G016110 TRITD1Bv1G203210 TRITD5Bv1G159060 TRITD6Bv1G053570 TRITD4Av1G236150 TRITD1Bv1G192610 TRITD3Bv1G124090 TRITD5Av1G187620 TRITD4Bv1G201740 TRITD3Bv1G026180 TRITD5Bv1G091750 TRITD2Bv1G255540 TRITD4Av1G070960 TRITD3Av1G191600
TRITD6Bv1G068990 TRITD1Bv1G012590 TRITD1Av1G230050 TRITD4Av1G194710 TRITD4Av1G159660 TRITD5Bv1G231950 TRITD7Av1G179310 TRITD1Av1G198930 TRITD1Bv1G220000 TRITD3Bv1G085260 TRITD3Bv1G283090 TRITD1Bv1G139880 TRITD3Bv1G278990 TRITD3Av1G001760 TRITD4Av1G245180 TRITD4Av1G215630 TRITD2Av1G269180 TRITD4Av1G030070 TRITD5Bv1G102090 TRITD6Bv1G214330 TRITD7Av1G255750 TRITD2Bv1G149960 TRITD2Av1G182580 TRITD7Av1G075210 TRITD7Av1G200530
TRITD1Av1G129510 TRITD5Av1G093900 TRITD6Av1G014140 TRITD2Av1G269730 TRITD7Av1G254470 TRITD2Bv1G078530 TRITD4Bv1G014290 TRITD2Av1G249630 TRITD3Bv1G266590 TRITD3Bv1G208880 TRITD2Bv1G033390 TRITD2Bv1G264520 TRITD2Av1G072490 TRITD7Av1G048970 TRITD2Av1G218450 TRITD5Bv1G203290 TRITD7Bv1G222980 TRITD4Bv1G011520 TRITD3Av1G225300 TRITD6Av1G206140 TRITD5Bv1G172870 TRITD7Bv1G227340 TRITD6Bv1G098290 TRITD7Av1G163950 TRITD1Av1G203640
TRITD1Av1G189110 TRITD4Av1G254000 TRITD2Bv1G223710 TRITD2Av1G064330 TRITD2Bv1G211110 TRITD6Bv1G032590 TRITD1Av1G024300 TRITD7Av1G275610 TRITD5Bv1G221520 TRITD4Bv1G180440 TRITD5Bv1G232930 TRITD5Bv1G101830 TRITD6Av1G142980 TRITD3Bv1G182280 TRITD2Av1G016690 TRITD1Bv1G200970 TRITD5Av1G183560 TRITD2Bv1G235550 TRITD5Av1G171320 TRITD3Av1G007810 TRITD3Av1G214690 TRITD6Bv1G025330 TRITD2Bv1G247670 TRITD7Av1G052380 TRITD7Bv1G225630
TRITD2Av1G027910 TRITD6Bv1G089100 TRITD7Av1G268470 TRITD1Av1G120850 TRITD5Av1G112430 TRITD2Bv1G233880 TRITD5Bv1G097880 TRITD4Av1G166940 TRITD6Av1G218760 TRITD3Bv1G276980 TRITD3Bv1G132230 TRITD3Bv1G279240 TRITD5Bv1G183560 TRITD4Av1G134780 TRITD1Av1G025510 TRITD3Bv1G027260 TRITD5Av1G235450 TRITD2Av1G290980 TRITD2Av1G222270 TRITD2Bv1G246170 TRITD1Av1G124110 TRITD7Av1G255370 TRITD3Av1G132870 TRITD7Av1G229790 TRITD4Av1G226440
TRITD6Bv1G025160 TRITD5Av1G105870 TRITD7Av1G003250 TRITD1Av1G209560 TRITD6Bv1G228020 TRITD1Av1G198170 TRITD6Bv1G011800 TRITD2Av1G225650 TRITD5Bv1G198000 TRITD5Bv1G002520 TRITD3Bv1G028110 TRITD6Bv1G026730 TRITD7Bv1G171800 TRITD5Bv1G187120 TRITD1Bv1G001440 TRITD6Bv1G148270 TRITD3Bv1G278760 TRITD1Bv1G086750 TRITD3Bv1G049980 TRITD6Av1G041410 TRITD6Bv1G053320 TRITD4Av1G263910 TRITD4Av1G215910 TRITD4Av1G178830 TRITD4Av1G006050
TRITD5Bv1G075270 TRITD6Bv1G012270 TRITD3Av1G183680 TRITD2Bv1G029780 TRITD4Bv1G014180 TRITD5Bv1G005290 TRITD7Bv1G120930 TRITD2Bv1G021670 TRITD4Av1G192120 TRITD2Av1G002520 TRITD2Bv1G237990 TRITD4Av1G219830 TRITD2Bv1G139650 TRITD4Av1G260920 TRITD2Bv1G042350 TRITD4Av1G018250 TRITD6Bv1G214240 TRITD5Av1G228620 TRITD3Bv1G195430 TRITD4Bv1G042820 TRITD2Bv1G239090 TRITD4Bv1G042800 TRITD7Av1G197500 TRITD2Bv1G161720 TRITD3Av1G210260
TRITD5Bv1G183600 TRITD2Bv1G261380 TRITD5Bv1G153360 TRITD3Av1G171650 TRITD1Av1G021850 TRITD7Av1G003550 TRITD6Bv1G005880 TRITD4Bv1G036760 TRITD5Bv1G124090 TRITD6Av1G000920 TRITD7Bv1G199580 TRITD5Av1G044520 TRITD6Bv1G138490 TRITD2Av1G249120 TRITD4Bv1G106700 TRITD4Av1G259560 TRITD2Av1G255090 TRITD1Bv1G033000 TRITD2Av1G072210 TRITD4Av1G219080 TRITD1Bv1G199350 TRITD4Av1G167220 TRITD5Av1G206020 TRITD6Bv1G221230 TRITD7Bv1G022360
TRITD2Bv1G003670 TRITD7Av1G080140 TRITD5Bv1G108060 TRITD1Bv1G042610 TRITD3Bv1G243050 TRITD6Bv1G127510 TRITD3Av1G183130 TRITD3Bv1G178090 TRITD4Bv1G125950 TRITD3Av1G085500 TRITD1Av1G177800 TRITD2Av1G139850 TRITD2Bv1G087120 TRITD4Av1G257730 TRITD3Bv1G010380 TRITD7Bv1G205340 TRITD3Bv1G019080 TRITD6Av1G220600 TRITD4Bv1G039270 TRITD7Av1G207140 TRITD5Av1G224540 TRITD1Av1G194480 TRITD6Bv1G007700 TRITD7Av1G103290 TRITD1Av1G029130
TRITD2Av1G016600 TRITD3Av1G249280 TRITD6Bv1G224850 TRITD5Av1G122510 TRITD5Av1G209310 TRITD3Av1G185330 TRITD1Bv1G124850 TRITD6Bv1G109360 TRITD2Av1G274190 TRITD7Av1G207600 TRITD7Av1G265060 TRITD5Av1G183570 TRITD3Bv1G263730 TRITD1Bv1G033600 TRITD4Bv1G057520 TRITD2Bv1G237970 TRITD4Bv1G025060 TRITD2Bv1G174160 TRITD7Av1G204170 TRITD1Bv1G020560 TRITD5Av1G105880 TRITD4Bv1G144220 TRITD4Bv1G008480 TRITD4Bv1G041870 TRITD3Av1G003220
TRITD7Av1G251420 TRITD3Bv1G167520 TRITD1Av1G203650 TRITD6Av1G027820 TRITD6Av1G004400 TRITD7Av1G094810 TRITD7Bv1G136820 TRITD1Bv1G195100 TRITD7Bv1G083280 TRITD5Av1G031310 TRITD5Bv1G103480 TRITD5Bv1G119100 TRITD5Av1G216080 TRITD1Bv1G155640 TRITD5Bv1G098840 TRITD7Av1G263130 TRITD6Av1G038600 TRITD6Av1G005150 TRITD3Bv1G193660 TRITD1Av1G226880 TRITD4Av1G072180 TRITD1Bv1G207140 TRITD2Bv1G002940 TRITD3Av1G180250 TRITD6Av1G071030
TRITD2Av1G159080 TRITD2Bv1G029820 TRITD7Av1G209280 TRITD7Av1G265290 TRITD1Av1G145800 TRITD4Bv1G124240 TRITD6Bv1G016010 TRITD3Bv1G214050 TRITD4Bv1G198640 TRITD4Bv1G139550 TRITD2Av1G006230 TRITD7Av1G260070 TRITD2Bv1G247990 TRITD1Bv1G171620 TRITD5Bv1G244570 TRITD1Av1G050310 TRITD1Av1G183730 TRITD2Av1G018800 TRITD4Av1G051470 TRITD1Av1G217840 TRITD1Bv1G008190 TRITD3Bv1G199090 TRITD2Av1G059910 TRITD7Av1G115720 TRITD2Av1G009310
TRITD3Av1G283160 TRITD1Bv1G135500 TRITD2Bv1G260410 TRITD6Bv1G223000 TRITD6Bv1G208530 TRITD6Av1G215350 TRITD4Av1G112010 TRITD1Av1G169650 TRITD2Av1G149680 TRITD4Av1G226460 TRITD2Bv1G236320 TRITD4Bv1G178360 TRITD1Av1G001520 TRITD4Bv1G076940 TRITD4Bv1G194640 TRITD3Av1G003250 TRITD6Bv1G050580 TRITD4Bv1G129020 TRITD5Bv1G149160 TRITD3Bv1G162740 TRITD2Av1G077470 TRITD6Av1G095290 TRITD3Av1G047570 TRITD5Av1G209010 TRITD1Bv1G021000
TRITD2Bv1G059370 TRITD2Av1G203160 TRITD4Bv1G106860 TRITD3Av1G219280 TRITD3Bv1G283220 TRITD4Av1G242050 TRITD5Av1G134390 TRITD3Av1G066890 TRITD4Bv1G124550 TRITD5Av1G116720 TRITD5Av1G023190 TRITD5Bv1G103660 TRITD6Bv1G214510 TRITD5Bv1G100430 TRITD7Bv1G229540 TRITD2Av1G044340 TRITD2Av1G016040 TRITD7Bv1G019860 TRITD2Av1G024070 TRITD2Bv1G220640 TRITD2Bv1G057750 TRITD2Bv1G265130 TRITD7Bv1G065780 TRITD4Bv1G055540 TRITD3Av1G130850
TRITD5Bv1G190180 TRITD5Av1G222390 TRITD6Bv1G199610 TRITD4Av1G048960 TRITD4Bv1G030860 TRITD3Av1G022390 TRITD5Av1G223130 TRITD2Bv1G180440 TRITD3Bv1G126480 TRITD5Av1G114240 TRITD5Bv1G131930 TRITD2Bv1G222460 TRITD1Bv1G038160 TRITD6Av1G130480 TRITD1Av1G184730 TRITD7Bv1G160980 TRITD3Bv1G214560 TRITD1Av1G153500 TRITD1Bv1G170290 TRITD2Av1G266570 TRITD4Av1G259030 TRITD2Bv1G247660 TRITD2Bv1G211330 TRITD7Av1G051830 TRITD6Av1G220920
TRITD1Av1G027220 TRITD2Bv1G213760 TRITD4Bv1G118290 TRITD2Av1G130230 TRITD1Bv1G185910 TRITD4Av1G047710 TRITD2Bv1G090400 TRITD4Av1G051430 TRITD7Av1G255570 TRITD5Av1G153070 TRITD1Av1G156670 TRITD7Av1G174280 TRITD2Bv1G184360 TRITD5Bv1G203580 TRITD1Av1G139010 TRITD6Bv1G027720 TRITD7Bv1G000780 TRITD2Av1G216640 TRITD6Bv1G074290 TRITD3Av1G033350 TRITD5Bv1G114130 TRITD5Bv1G171330 TRITD1Bv1G132890 TRITD4Bv1G111970 TRITD4Av1G248550
TRITD4Bv1G083120 TRITD1Av1G000360 TRITD2Av1G126520 TRITD2Bv1G144850 TRITD5Av1G207830 TRITD4Av1G018120 TRITD2Av1G022380 TRITD2Bv1G046190 TRITD2Bv1G072790 TRITD6Bv1G213940 TRITD7Av1G159410 TRITD7Av1G006960 TRITD6Bv1G152310 TRITD4Bv1G138510 TRITD1Bv1G152960 TRITD7Av1G272750 TRITD3Av1G148790 TRITD6Av1G085990 TRITD5Bv1G221310 TRITD4Bv1G014320 TRITD7Bv1G140030 TRITD4Av1G192270 TRITD5Av1G187760 TRITD7Av1G040150 TRITD6Bv1G098870
TRITD6Bv1G016730 TRITD2Bv1G163380 TRITD3Bv1G222390 TRITD5Av1G155690 TRITD4Av1G146770 TRITD3Bv1G268390 TRITD2Av1G160310 TRITD7Bv1G217580 TRITD2Av1G295620 TRITD1Av1G116630 TRITD4Av1G173950 TRITD6Bv1G051480 TRITD7Bv1G117730 TRITD2Bv1G061540 TRITD6Av1G221500 TRITD2Bv1G246820 TRITD5Bv1G001670 TRITD7Bv1G022440 TRITD3Av1G240480 TRITD3Av1G003110 TRITD5Av1G153110 TRITD3Av1G133180 TRITD5Av1G005510 TRITD3Av1G174630 TRITD2Bv1G013730
TRITD2Av1G035680 TRITD2Av1G084510 TRITD2Av1G280780 TRITD3Av1G168180 TRITD2Av1G133150 TRITD3Bv1G143630 TRITD5Bv1G041510 TRITD5Bv1G002610 TRITD6Av1G034180 TRITD2Bv1G160210 TRITD6Bv1G201950 TRITD7Bv1G179470 TRITD7Bv1G197950 TRITD6Av1G053100 TRITD1Av1G124530 TRITD5Av1G039860 TRITD2Av1G200960 TRITD2Bv1G142430 TRITD5Av1G143220 TRITD4Av1G193000 TRITD3Av1G281410 TRITD3Av1G034550 TRITD7Av1G178880 TRITD7Bv1G155170 TRITD5Av1G234760
TRITD6Bv1G140580 TRITD6Bv1G093800 TRITD4Bv1G182010 TRITD7Bv1G094010 TRITD3Av1G275250 TRITD4Av1G257700 TRITD4Av1G156710 TRITD4Bv1G207260 TRITD1Bv1G222660 TRITD5Bv1G127000 TRITD2Bv1G046900 TRITD6Av1G209030 TRITD2Bv1G235690 TRITD1Bv1G187590 TRITD6Av1G226100 TRITD1Av1G079040 TRITD5Bv1G230030 TRITD6Av1G012710 TRITD6Av1G186700 TRITD2Av1G016630 TRITD7Av1G197420 TRITD1Bv1G100120 TRITD2Bv1G029570 TRITD1Av1G004030 TRITD3Bv1G208580
TRITD3Av1G008970 TRITD7Av1G073570 TRITD3Bv1G154830 TRITD4Av1G261180 TRITD2Bv1G233150 TRITD4Av1G168500 TRITD2Av1G244650 TRITD2Av1G289460 TRITD6Bv1G227290 TRITD2Bv1G020190 TRITD4Av1G027980 TRITD5Bv1G027090 TRITD7Av1G239450 TRITD2Bv1G221150 TRITD2Bv1G259380 TRITD6Av1G208820 TRITD5Av1G220980 TRITD5Bv1G022630 TRITD6Av1G041370 TRITD3Bv1G072000 TRITD6Av1G121880 TRITD5Bv1G186990 TRITD2Bv1G230080 TRITD1Bv1G173400 TRITD5Av1G203890
TRITD3Av1G007890 TRITD7Av1G224930 TRITD1Av1G053170 TRITD4Av1G192240 TRITD5Av1G234590 TRITD4Bv1G026840 TRITD6Av1G154700 TRITD5Bv1G127090 TRITD4Av1G248220 TRITD3Bv1G126390 TRITD5Av1G205070 TRITD5Bv1G030220 TRITD4Av1G063970 TRITD6Av1G017740 TRITD3Bv1G204600 TRITD4Av1G001560 TRITD2Av1G066770 TRITD3Bv1G063780 TRITD1Av1G156860 TRITD7Bv1G147500 TRITD3Bv1G133760 TRITD2Av1G183190 TRITD4Bv1G135090 TRITD7Bv1G147210 TRITD3Av1G202190
TRITD7Bv1G125660 TRITD4Bv1G194030 TRITD2Bv1G036190 TRITD3Bv1G183280 TRITD7Bv1G016230 TRITD4Bv1G106490 TRITD1Bv1G199190 TRITD3Av1G001110 TRITD6Av1G215090 TRITD6Bv1G196670 TRITD2Bv1G031320 TRITD6Bv1G015920 TRITD6Av1G068660 TRITD6Bv1G226900 TRITD5Av1G230830 TRITD1Bv1G113350 TRITD2Av1G073690 TRITD5Bv1G250840 TRITD2Bv1G000860 TRITD2Bv1G259400 TRITD5Bv1G212070 TRITD4Bv1G002590 TRITD6Bv1G003570 TRITD2Av1G272500 TRITD1Av1G059580
TRITD7Bv1G227310 TRITD3Bv1G082670 TRITD3Av1G195190 TRITD6Av1G201730 TRITD1Bv1G153120 TRITD1Bv1G201010 TRITD2Bv1G191100 TRITD2Bv1G090040 TRITD5Bv1G238030 TRITD7Bv1G213930 TRITD2Bv1G135200 TRITD1Av1G185180 TRITD6Bv1G223180 TRITD7Bv1G152370 TRITD7Av1G228490 TRITD3Av1G206390 TRITD1Av1G095430 TRITD3Av1G233450 TRITD5Av1G211090 TRITD5Av1G123940 TRITD3Bv1G073480 TRITD2Av1G137450 TRITD7Bv1G188850 TRITD2Bv1G149900 TRITD4Av1G049530
TRITD7Av1G003020 TRITD7Av1G204030 TRITD6Av1G226070 TRITD5Av1G246600 TRITD7Bv1G161450 TRITD4Bv1G119780 TRITD7Bv1G051620 TRITD3Bv1G105150 TRITD3Av1G271220 TRITD3Bv1G036950 TRITD4Bv1G014100 TRITD2Av1G041650 TRITD2Av1G254480 TRITD7Av1G226420 TRITD6Av1G011200 TRITD3Av1G016730 TRITD4Bv1G164470 TRITD5Bv1G112520 TRITD6Bv1G214580 TRITD6Av1G037430 TRITD7Av1G254430 TRITD6Av1G068360 TRITD7Bv1G053210 TRITD6Bv1G000070 TRITD3Bv1G232030
TRITD3Bv1G140820 TRITD5Bv1G127050 TRITD2Av1G252200 TRITD3Av1G052280 TRITD7Av1G274550 TRITD2Bv1G237270 TRITD6Av1G144220 TRITD6Av1G112920 TRITD2Av1G252050 TRITD3Av1G229430 TRITD7Av1G168290 TRITD2Bv1G048190 TRITD5Av1G010530 TRITD7Av1G197860 TRITD6Bv1G074530 TRITD1Av1G003020 TRITD5Bv1G126000 TRITD7Bv1G218360 TRITD2Av1G279070 TRITD4Bv1G033140 TRITD1Av1G004110 TRITD2Bv1G262920 TRITD1Av1G226400 TRITD4Av1G176470 TRITD2Av1G258420
TRITD3Bv1G123390 TRITD2Bv1G232630 TRITD5Av1G196630 TRITD2Bv1G220490 TRITD5Av1G022300 TRITD3Av1G049340 TRITD2Bv1G172630 TRITD3Av1G165370 TRITD1Av1G001460 TRITD7Bv1G214820 TRITD2Bv1G009530 TRITD7Av1G004690 TRITD6Av1G005420 TRITD4Bv1G169100 TRITD6Bv1G211880 TRITD1Bv1G025320 TRITD7Av1G194720 TRITD2Bv1G119940 TRITD7Av1G013260 TRITD4Bv1G043610 TRITD5Av1G129840 TRITD2Bv1G003490 TRITD2Av1G291610 TRITD3Bv1G145280 TRITD5Av1G207940
TRITD1Bv1G003660 TRITD5Av1G187660 TRITD2Bv1G194020 TRITD4Av1G217910 TRITD7Av1G273660 TRITD5Av1G139150 TRITD2Bv1G260740 TRITD7Av1G198350 TRITD2Av1G010490 TRITD1Av1G044640 TRITD5Bv1G023790 TRITD2Av1G266730 TRITD7Av1G028870 TRITD2Av1G032970 TRITD6Bv1G229160 TRITD1Bv1G170470 TRITD1Bv1G003810 TRITD1Bv1G001700 TRITD5Bv1G205860 TRITD5Av1G123530 TRITD5Av1G205040 TRITD3Bv1G192720 TRITD1Av1G209190 TRITD5Bv1G162020 TRITD6Bv1G225200
TRITD2Av1G094570 TRITD4Av1G260590 TRITD4Av1G249570 TRITD4Av1G212290 TRITD2Bv1G085900 TRITD1Bv1G214990 TRITD6Bv1G056710 TRITD1Bv1G053790 TRITD7Bv1G163980 TRITD3Av1G179880 TRITD6Bv1G143070 TRITD2Bv1G056090 TRITD1Bv1G183480 TRITD4Bv1G195530 TRITD1Bv1G070340 TRITD4Av1G056920 TRITD4Bv1G010050 TRITD2Av1G280910 TRITD2Bv1G012700 TRITD7Bv1G147150 TRITD2Av1G268430 TRITD5Bv1G183990 TRITD1Av1G070570 TRITD2Bv1G090000 TRITD1Bv1G020620
TRITD6Bv1G213900 TRITD4Bv1G208130 TRITD4Av1G195650 TRITD7Av1G262490 TRITD5Bv1G112460 TRITD2Av1G250390 TRITD1Bv1G128920 TRITD3Bv1G210290 TRITD7Av1G070060 TRITD7Bv1G009700 TRITD1Bv1G038220 TRITD3Av1G155110 TRITD2Bv1G064720 TRITD2Av1G022390 TRITD2Av1G223790 TRITD1Av1G222580 TRITD1Bv1G217360 TRITD1Bv1G176610 TRITD7Av1G010060 TRITD7Av1G263140 TRITD3Bv1G277000 TRITD1Bv1G224720 TRITD1Bv1G219340 TRITD2Bv1G206930 TRITD6Av1G208830
TRITD2Av1G053040 TRITD1Bv1G132660 TRITD5Bv1G201040 TRITD6Av1G226420 TRITD3Bv1G121980 TRITD5Bv1G188610 TRITD6Av1G212740 TRITD5Bv1G002490 TRITD3Bv1G246970 TRITD4Av1G080010 TRITD2Bv1G007370 TRITD5Av1G238180 TRITD5Bv1G119670 TRITD4Bv1G183290 TRITD2Av1G220310 TRITD3Bv1G087720 TRITD6Bv1G202800 TRITD2Bv1G000360 TRITD6Bv1G094930 TRITD1Av1G153280 TRITD6Av1G072540 Snn1 TRITD3Bv1G151660 TRITD2Av1G248370 TRITD5Bv1G145710
TRITD3Av1G001260 TRITD1Bv1G137190 TRITD5Av1G195210 TRITD4Bv1G193030 TRITD7Av1G271210 TRITD2Bv1G051510 TRITD2Av1G003070 TRITD2Bv1G079290 TRITD3Bv1G233970 TRITD2Bv1G093640 TRITD3Av1G214710 TRITD4Bv1G078190 TRITD7Bv1G145590 TRITD6Bv1G140170 TRITD5Bv1G094030 TRITD2Bv1G247880 TRITD3Av1G065290 TRITD7Av1G192070 TRITD2Bv1G259860 TRITD6Bv1G132180 TRITD6Av1G072900 TRITD1Av1G046590 TRITD3Av1G139160 TRITD3Av1G140580 TRITD5Av1G210010
TRITD5Av1G010760 TRITD1Av1G001390 TRITD3Av1G009080 TRITD7Av1G270290 TRITD6Av1G219370 TRITD4Av1G167010 TRITD5Bv1G200940 TRITD1Bv1G016280 TRITD5Av1G227220 TRITD3Bv1G058730 TRITD4Av1G258570 TRITD6Bv1G222040 TRITD3Bv1G067180 TRITD1Bv1G173150 TRITD2Av1G006160 TRITD2Bv1G151070 TRITD7Bv1G147560 TRITD7Bv1G206690 TRITD1Av1G003820 TRITD7Av1G062980 TRITD2Bv1G215640 TRITD4Av1G028340 TRITD3Bv1G222970 TRITD1Av1G230840 TRITD6Bv1G214200
TRITD5Bv1G176550 TRITD2Bv1G095800 TRITD7Bv1G192680 TRITD3Bv1G020700 TRITD2Av1G185410 TRITD6Bv1G065890 TRITD2Bv1G076660 TRITD7Bv1G217320 TRITD6Bv1G134080 TRITD1Bv1G031980 TRITD1Av1G215620 TRITD3Bv1G027080 TRITD4Bv1G012940 TRITD2Av1G007780 TRITD2Bv1G211570 TRITD5Bv1G146870 TRITD1Av1G027420 TRITD1Bv1G044190 TRITD1Av1G121550 TRITD3Av1G245600 TRITD4Av1G234060 TRITD7Bv1G010850 TRITD6Av1G039250 TRITD6Bv1G184080 TRITD6Bv1G077620
TRITD7Av1G163730 TRITD6Av1G006950 TRITD2Av1G081370 TRITD4Bv1G029620 TRITD7Av1G013830 TRITD2Av1G064190 TRITD2Av1G225630 TRITD1Av1G058980 TRITD4Av1G259610 TRITD3Bv1G026150 TRITD4Av1G162250 TRITD2Av1G291670 TRITD4Bv1G001900 TRITD3Bv1G073680 TRITD3Av1G051880 TRITD1Av1G167030 TRITD2Av1G209870 TRITD7Bv1G226120 TRITD7Bv1G217730 TRITD7Av1G044020 TRITD7Bv1G214030 TRITD1Bv1G003320 TRITD2Av1G015640 TRITD5Av1G013080 TRITD2Bv1G265730
TRITD5Bv1G005930 TRITD6Av1G098770 TRITD2Bv1G220540 TRITD2Bv1G182520 TRITD4Av1G104480 TRITD1Av1G134880 TRITD4Bv1G015900 TRITD3Av1G232630 TRITD2Av1G036030 TRITD3Av1G079370 TRITD1Av1G180710 TRITD7Bv1G182970 TRITD2Av1G004880 TRITD1Av1G015910 TRITD7Bv1G127620 TRITD6Av1G224460 TRITD5Bv1G188510 TRITD5Bv1G037060 TRITD3Bv1G131410 TRITD2Av1G154310 TRITD2Bv1G018450 TRITD3Av1G235450 TRITD2Av1G095350 TRITD2Av1G022280 TRITD2Bv1G021490
TRITD4Bv1G051090 TRITD6Av1G224920 TRITD3Av1G181840 TRITD6Bv1G158320 TRITD2Av1G238910 TRITD3Av1G028450 TRITD2Av1G270950 TRITD3Av1G056090 TRITD1Bv1G126900 TRITD1Bv1G081220 TRITD2Bv1G058000 TRITD1Av1G041130 TRITD2Bv1G032900 TRITD2Av1G295850 TRITD4Av1G042200 TRITD5Bv1G199310 TRITD1Bv1G182500 TRITD3Av1G227410 TRITD5Av1G240260 TRITD3Av1G193390 TRITD4Av1G255970 TRITD7Bv1G055070 TRITD2Bv1G247020 TRITD2Bv1G201730 TRITD6Av1G201490
TRITD1Bv1G137480 TRITD3Bv1G283450 TRITD7Bv1G149880 TRITD6Av1G170870 TRITD5Bv1G163260 TRITD3Bv1G271950 TRITD7Bv1G181080 TRITD2Av1G012410 TRITD5Bv1G036560 TRITD2Av1G083230 TRITD6Bv1G000100 TRITD5Bv1G184070 TRITD3Bv1G234000 TRITD7Bv1G225210 TRITD6Av1G181690 TRITD5Bv1G014310 TRITD7Bv1G045840 TRITD6Av1G221520 TRITD3Bv1G012190 TRITD3Av1G200600 TRITD3Bv1G211320 TRITD4Av1G214900 TRITD4Bv1G013390 TRITD2Bv1G236070 TRITD3Av1G016700
TRITD5Bv1G207380 TRITD3Bv1G199150 TRITD4Bv1G060250 TRITD7Bv1G157730 TRITD2Av1G230630 TRITD3Bv1G011250 TRITD3Av1G107730 TRITD5Bv1G206620 TRITD2Av1G025290 TRITD6Bv1G179730 TRITD1Bv1G008450 TRITD4Bv1G207930 TRITD7Av1G272480 TRITD5Bv1G015430 TRITD6Bv1G214090 TRITD4Av1G203890 TRITD2Bv1G246950 TRITD6Bv1G075710 TRITD7Bv1G066290 TRITD5Bv1G000010 TRITD7Av1G051020 TRITD6Bv1G064180 TRITD1Bv1G084240 TRITD7Av1G210100 TRITD7Av1G189160
TRITD1Bv1G156930 TRITD6Av1G168120 TRITD7Bv1G070840 TRITD2Bv1G151150 TRITD4Bv1G040940 TRITD6Bv1G123130 TRITD2Av1G258130 TRITD6Bv1G025350 TRITD6Bv1G215260 TRITD5Av1G245300 TRITD4Av1G068010 TRITD2Av1G084600 TRITD5Av1G158420 TRITD3Bv1G194470 TRITD6Av1G105380 TRITD6Av1G208880 TRITD4Bv1G189690 TRITD2Bv1G010920 TRITD2Bv1G021970 TRITD2Bv1G251860 TRITD7Av1G173340 TRITD1Bv1G169050 TRITD3Av1G135080 TRITD2Bv1G252710 TRITD4Av1G042360
TRITD1Bv1G219810 TRITD3Av1G011970 TRITD2Bv1G089480 TRITD2Bv1G006350 TRITD3Av1G045160 TRITD2Av1G167930 TRITD1Bv1G128020 TRITD6Av1G000210 TRITD2Bv1G237280 TRITD6Av1G224350 TRITD7Bv1G225610 TRITD5Bv1G183850 TRITD1Av1G229310 TRITD5Bv1G215070 TRITD3Bv1G011510 TRITD4Av1G004960 TRITD5Bv1G057040 TRITD3Bv1G019800 TRITD3Av1G155690 TRITD7Av1G046970 TRITD2Av1G293840 TRITD5Av1G125380 TRITD4Bv1G025320 TRITD7Bv1G212540 TRITD4Av1G141690

Identifier: 18
Child terms with annotated genes: Protein modification > glycosylation (142); Protein modification > methylation (7); Protein modification > targeting peptide maturation (93); Protein modification > cysteine disulfide formation (26); Protein modification > protein folding (77); Protein modification > acetylation (19); Protein modification > lipidation (70); Protein modification > phosphorylation (2484); Protein modification > ADP-ribosylation (8); Protein modification > tyrosine sulfation (2); Protein modification > S-nitrosylation (4); Protein modification > S-glutathionylation (54); Protein modification > hydroxylation (16)
